Fatty acid beta-oxidation in Tyto alba

Class: Lipid metabolism. Proteins placed by automatic annotation (unreviewed entries).

Member: carnitine O-palmitoyltransferase (EC 2.3.1.21). Genes: N341_01959 (A0A093FLC6)
  (R)-carnitine + hexadecanoyl-CoA = O-hexadecanoyl-(R)-carnitine + CoA [RHEA:12661]
Member: carnitine O-palmitoyltransferase (EC 2.3.1.21); carnitine O-octanoyltransferase (EC 2.3.1.137). Genes: N341_06915 (A0A093FF93)
  (R)-carnitine + hexadecanoyl-CoA = O-hexadecanoyl-(R)-carnitine + CoA [RHEA:12661]
  octanoyl-CoA + (R)-carnitine = O-octanoyl-(R)-carnitine + CoA [RHEA:17177]
  4,8-dimethylnonanoyl-CoA + (R)-carnitine = O-4,8-dimethylnonanoyl-(R)-carnitine + CoA [RHEA:44860]
  (9Z)-tetradecenoyl-CoA + (R)-carnitine = O-(9Z)-tetradecenoyl-(R)-carnitine + CoA [RHEA:44848]
  eicosanoyl-CoA + (R)-carnitine = O-eicosanoyl-(R)-carnitine + CoA [RHEA:44844]
  (5Z)-tetradecenoyl-CoA + (R)-carnitine = O-(5Z)-tetradecenoyl-(R)-carnitine + CoA [RHEA:44852]
  dodecanoyl-CoA + (R)-carnitine = O-dodecanoyl-R-carnitine + CoA [RHEA:40279]
  decanoyl-CoA + (R)-carnitine = O-decanoyl-(R)-carnitine + CoA [RHEA:44828]
  (R)-carnitine + octadecanoyl-CoA = O-octadecanoyl-(R)-carnitine + CoA [RHEA:44840]
  tetradecanoyl-CoA + (R)-carnitine = O-tetradecanoyl-(R)-carnitine + CoA [RHEA:44832]
  (R)-carnitine + (9Z)-octadecenoyl-CoA = O-(9Z)-octadecenoyl-(R)-carnitine + CoA [RHEA:44856]
